Lanosterol biosynthesis in Phainopepla nitens

Class: Terpene metabolism. Proteins placed by automatic annotation (unreviewed entries).

Sub-pathway: lanosterol from farnesyl diphosphate
Step 1 of 3: squalene synthase (EC 2.5.1.21). Genes: Fdft1 (PHANIT_R00795, A0A7L1UC67)
  2 (2E,6E)-farnesyl diphosphate + NADPH + H(+) = squalene + 2 diphosphate + NADP(+) [RHEA:32295]
  2 (2E,6E)-farnesyl diphosphate + NADH + H(+) = squalene + 2 diphosphate + NAD(+) [RHEA:32299]
  presqualene diphosphate + NADH + H(+) = squalene + diphosphate + NAD(+) [RHEA:22228]
  presqualene diphosphate + NADPH + H(+) = squalene + diphosphate + NADP(+) [RHEA:22232]
  2 (2E,6E)-farnesyl diphosphate = presqualene diphosphate + diphosphate [RHEA:22672]
Step 2 of 3: squalene monooxygenase (EC 1.14.14.17). Genes: Sqle (PHANIT_R13968, A0A7L1U2Y7)
  squalene + reduced [NADPH--hemoprotein reductase] + O2 = (S)-2,3-epoxysqualene + oxidized [NADPH--hemoprotein reductase] + H2O + H(+) [RHEA:25282]
